Selenocysteinyl-tRNA(Sec) biosynthesis in Trichodelitschia bisporula

Class: Aminoacyl-tRNA biosynthesis. Proteins placed by automatic annotation (unreviewed entries).

Other members. Genes: EJ06DRAFT_539418 (A0A6G1HNR4), EJ06DRAFT_525795 (A0A6G1IAF9)
